One subsystem of 1926276.3 (emmamglass/ProbioticsAndWomensHealth), a genome-scale metabolic model of Actinomyces culturomici: 28 reactions and 39 genes.
The model file names no subsystems; reactions are grouped by the subsystem or pathway that their identifiers have in BiGG, VMH, KEGG or MetaCyc, so a group may be only a fragment of its pathway.
The model names genes by KEGG entries, such as soo:FBF35_05500. These are probably homologs, not this organism's own genes.

- 3-Phosphoglycerate + ATP <-> 1,3-Bisphospho-D-glycerate + ADP in the cytosol. 3-PGK (EC 2.7.2.3), encoded by soo:FBF35_05500.
- NAD + Phosphate + Glyceraldehyde3-phosphate <-> NADH + H+ + 1,3-Bisphospho-D-glycerate in the cytosol. 3-phosphoglyceraldehyde dehydrogenase (EC 1.2.1.12, 1.2.1.59), encoded by actp:B6G06_04710.
- 3-Phosphoglycerate <-> 2-Phospho-D-glycerate in the cytosol. 2-Phospho-D-glycerate 2,3-phosphomutase (EC 5.4.2.1, 5.4.2.11, 5.4.2.12), encoded by air:NCTC12972_02125 or cmc:CMN_01691 or msc:BN69_2031.
- 2-Phospho-D-glycerate <-> H2O + Phosphoenolpyruvate in the cytosol. 14-3-2-protein (EC 4.2.1.11), encoded by soo:FBF35_08140.
- Oxaloacetate + GTP <-> CO2 + GDP + Phosphoenolpyruvate in the cytosol. Gtp:Oxaloacetate Carboxy-Lyase (Adding Gtp;Phosphoenolpyruvate-Forming) (EC 4.1.1.32), encoded by amy:ADJ76_08670.
- ADP + Phosphoenolpyruvate + H+ <-> ATP + Pyruvate in the cytosol. ATP:pyruvate 2-O-phosphotransferase (EC 2.7.1.40), encoded by soo:FBF35_05625.
- 2 Oxidizedferredoxin + CoA + Pyruvate <-> 2 Reducedferredoxin + CO2 + Acetyl-CoA + H+ in the cytosol. pyruvate synthase (EC 1.2.7.-, 1.2.7.1), encoded by air:NCTC12972_00900 or air:NCTC12972_00899 or air:NCTC12972_00898.
- Acetyl-CoA + Dihydrolipoamide <-> CoA + S-Acetyldihydrolipoamide in the cytosol. DIHYDLIPACETRANS-RXN (EC 2.3.1.12), encoded by soo:FBF35_02255.
- Lipoamide + 2-Hydroxyethyl-ThPP <-> TPP + S-Acetyldihydrolipoamide in the cytosol. 2-(alpha-Hydroxyethyl)thiamine diphosphate:lipoamide (EC 1.2.4.1), encoded by soo:FBF35_04795.
- Pyruvate + TPP + H+ -> CO2 + 2-Hydroxyethyl-ThPP in the cytosol. pyruvate dehydrogenase E1 component alpha subunit (EC 1.2.4.1, 2.2.1.6, 4.1.1.1), encoded by soo:FBF35_06850 or soo:FBF35_04795 or soo:FBF35_06855.
- L-Lactate + NAD <-> NADH + Pyruvate + H+ in the cytosol. (S)-Lactate:NAD+ oxidoreductase (EC 1.1.1.27), encoded by soo:FBF35_06645.
- Salicin + Protein N-pros-phosphohistidine <-> Salicin-6P + Protein histidine in the cytosol. Protein-N(pai)-phosphohistidine:sugar N(pai)-phosphotransferase (EC 2.7.1.69), encoded by aori:SD37_14630.
- Protein N-pros-phosphohistidine + ALPHA-D-GLUCOSE <-> Protein histidine + 6-O-phosphonato-alpha-D-glucopyranose in the cytosol. Protein-N(pai)-phosphohistidine:sugar N(pai)-phosphotransferase (EC 2.7.1.69), encoded by aori:SD37_14630.
- Ursin + Protein N-pros-phosphohistidine <-> Arbutin-6P + Protein histidine in the cytosol. Protein-N(pai)-phosphohistidine:sugar N(pai)-phosphotransferase (EC 2.7.1.69), encoded by aori:SD37_14630.
- 6-O-phosphonato-alpha-D-glucopyranose <-> 6-O-phosphonato-beta-D-fructofuranose in the cytosol. RXN-6182 (EC 5.3.1.9), encoded by vei:Veis_4222 or soo:FBF35_08275.
- ATP + 6-O-phosphonato-beta-D-fructofuranose <-> ADP + H+ + 1,6-di-O-phosphonato-beta-D-fructofuranose in the cytosol. 6-phosphofructokinase (EC 2.7.1.11), encoded by soo:FBF35_08280.
- 1,6-di-O-phosphonato-beta-D-fructofuranose <-> Glycerone-phosphate + Glyceraldehyde3-phosphate in the cytosol. 1,6-Diphosphofructose aldolase (EC 4.1.2.13), encoded by soo:FBF35_01935 or stp:Strop_4157 or actt:DDD63_10415.
- Glyceraldehyde3-phosphate <-> Glycerone-phosphate in the cytosol. Triosephosphate Isomerase (EC 5.3.1.1), encoded by air:NCTC12972_00877.
- ATP + ALPHA-D-GLUCOSE <-> ADP + H+ + 6-O-phosphonato-alpha-D-glucopyranose in the cytosol. ATP:alpha-D-glucose 6-phosphotransferase (EC 2.7.1.1, 2.7.1.2), encoded by lpil:LIP_2877 or art:Arth_0580 or aori:SD37_15525 or jte:ASJ30_06645.
- Ethanol + NAD <-> Acetaldehyde + NADH + H+ in the cytosol. ALCOHOL-DEHYDROG-RXN (EC 1.1.1.1, 1.1.1.71), encoded by kra:Krad_2224 or paus:NCTC13651_01146 or gvi:gll4111 or celh:GXP71_01670.
- H2O + Glucose-1-phosphate -> Phosphate + ALPHA-D-GLUCOSE in the cytosol. Alpha-D-Glucose-1-Phosphate Phosphohydrolase (EC 3.1.3.10), encoded by sng:SNE_A12760.
- Dihydrolipoamide-E + NAD <-> Enzyme N6-(lipoyl)lysine + NADH + H+ in the cytosol. Enzyme N6-(Dihydrolipoyl)Lysine:Nad+ Oxidoreductase; Dihydrolipoyl Dehydrogenase (EC 1.8.1.4), encoded by soo:FBF35_02260 or nao:Y958_07900 or soo:FBF35_05065.
- Glucose-1-phosphate <-> D-glucose-6-phosphate in the cytosol. Phosphoglucomutase (EC 5.4.2.2, 5.4.2.5), encoded by salx:SALLE_v1c03860 or amy:ADJ76_08410.
- D-glucose-6-phosphate <-> beta-D-Glucose 6-phosphate in the cytosol. Glucose-6-Phosphate Isomerase (EC 5.1.3.15, 5.3.1.9), encoded by vei:Veis_4222 or soo:FBF35_08275.
- beta-D-Glucose 6-phosphate <-> D-fructose-6-phosphate in the cytosol. Glucose-6-Phosphate Isomerase (EC 5.3.1.9), encoded by vei:Veis_4222 or soo:FBF35_08275.
- ATP + beta-D-Glucose <-> ADP + H+ + beta-D-Glucose 6-phosphate in the cytosol. Glucokinase (EC 2.7.1.1, 2.7.1.2), encoded by lpil:LIP_2877 or art:Arth_0580 or aori:SD37_15525 or jte:ASJ30_06645.
- Oxaloacetate + ITP -> IDP + CO2 + Phosphoenolpyruvate in the cytosol. Itp:Oxaloacetate Carboxy-Lyase (Adding Itp; Phosphoenolpyruvate-Forming) (EC 4.1.1.32), encoded by amy:ADJ76_08670.
- D-Glucose <-> beta-D-Glucose in the cytosol. Aldose 1-epimerase (EC 5.1.3.3), encoded by soo:FBF35_04045.

Subsystem: Glycolysis / Gluconeogenesis